A KEGG organism pathway
Organism: Bradyrhizobium brasilense CB627 (Prokaryotes > Bacteria > Alphaproteobacteria > Bradyrhizobium)
Genes are placed on KEGG's reference pathway by orthology. The organism may not use every step.

## Reactions
- 2-Bromomaleylacetate => 2-Maleylacetate. 2-Bromomaleylacetate + NADH + H+ <=> 2-Maleylacetate + NAD+ + Bromide (R07781, EC 1.3.1.32). Catalysed by maleylacetate reductase: QA636_03240, QA636_08110, QA636_10455.
- Bromoxynil => 3,5-Dibromo-4-hydroxybenzamide. Bromoxynil + H2O <=> 3,5-Dibromo-4-hydroxybenzamide (R07780, EC 4.2.1.84). Catalysed by nitrile hydratase subunit alpha: nthA (QA636_22425); nitrile hydratase subunit beta: nthB (QA636_22420).
- 2-Fluorobenzoate => 2-Fluorocyclohexadiene-cis,cis-1,2-diol-1-carboxylate. 2-Fluorobenzoate + NADH + H+ + Oxygen <=> 2-Fluorocyclohexadiene-cis,cis-1,2-diol-1-carboxylate + NAD+ (R08100, EC 1.14.12.10). Catalysed by benzoate/toluate 1,2-dioxygenase subunit alpha: QA636_11270; benzoate/toluate 1,2-dioxygenase subunit beta: QA636_11265.
- 2-Fluorobenzoate => 6-Fluorocyclohexadiene-cis,cis-1,2-diol-1-carboxylate. 2-Fluorobenzoate + NADH + H+ + Oxygen <=> 6-Fluorocyclohexadiene-cis,cis-1,2-diol-1-carboxylate + NAD+ (R08101, EC 1.14.12.10). Catalysed by benzoate/toluate 1,2-dioxygenase subunit alpha: QA636_11270; benzoate/toluate 1,2-dioxygenase subunit beta: QA636_11265.
- 3-Fluorocatechol => 2-Fluoro-cis,cis-muconate. 3-Fluorocatechol + Oxygen <=> 2-Fluoro-cis,cis-muconate (R08114, EC 1.13.11.1). Catalysed by catechol 1,2-dioxygenase: QA636_26980.
- 5-Fluoromuconolactone => 2-Maleylacetate. 5-Fluoromuconolactone + H2O <=> 2-Maleylacetate + Hydrofluoric acid (R08120, EC 3.1.1.45). Catalysed by carboxymethylenebutenolidase: QA636_09565, QA636_36895, QA636_42595.
- 4-Fluorocatechol => 3-Fluoro-cis,cis-muconate. 4-Fluorocatechol + Oxygen <=> 3-Fluoro-cis,cis-muconate (R08115, EC 1.13.11.1). Catalysed by catechol 1,2-dioxygenase: QA636_26980.
- 3-Fluoro-cis,cis-muconate <=> 4-Fluoromuconolactone (R08116, EC 5.5.1.1). Catalysed by muconate cycloisomerase: QA636_26985.
- 4-Fluoromuconolactone => 2-Maleylacetate. 4-Fluoromuconolactone + H2O <=> 2-Maleylacetate + Hydrofluoric acid (R08121, EC 3.1.1.45). Catalysed by carboxymethylenebutenolidase: QA636_09565, QA636_36895, QA636_42595.
- 3-Fluorobenzoate => 3-Fluorocyclohexadiene-cis,cis-1,2-diol-1-carboxylate. 3-Fluorobenzoate + NADH + Oxygen + H+ <=> 3-Fluorocyclohexadiene-cis,cis-1,2-diol-1-carboxylate + NAD+ (R08108, EC 1.14.12.10). Catalysed by benzoate/toluate 1,2-dioxygenase subunit alpha: QA636_11270; benzoate/toluate 1,2-dioxygenase subunit beta: QA636_11265.
- 3-Fluorobenzoate => 5-Fluorocyclohexadiene-cis,cis-1,2-diol-1-carboxylate. 3-Fluorobenzoate + NADH + H+ + Oxygen <=> 5-Fluorocyclohexadiene-cis,cis-1,2-diol-1-carboxylate + NAD+ (R08109, EC 1.14.12.10). Catalysed by benzoate/toluate 1,2-dioxygenase subunit alpha: QA636_11270; benzoate/toluate 1,2-dioxygenase subunit beta: QA636_11265.
- 4-Fluorobenzoate => 4-Fluorocyclohexadiene-cis,cis-1,2-diol-1-carboxylate. 4-Fluorobenzoate + NADH + H+ + Oxygen <=> 4-Fluorocyclohexadiene-cis,cis-1,2-diol-1-carboxylate + NAD+ (R08110, EC 1.14.12.10). Catalysed by benzoate/toluate 1,2-dioxygenase subunit alpha: QA636_11270; benzoate/toluate 1,2-dioxygenase subunit beta: QA636_11265.

The pathway described above: Fluorobenzoate degradation - Bradyrhizobium brasilense CB627
KEGG pathway bbra00364
Class: Metabolism > Xenobiotics biodegradation and metabolism
